Xylan degradation in Cudoniella acicularis

Class: Glycan degradation. Proteins placed by automatic annotation (unreviewed entries).

Other members. Genes: G7Y89_g14856 (A0A8H4QXH5), G7Y89_g9280 (A0A8H4RHR8), G7Y89_g8710 (A0A8H4RIN6), G7Y89_g7186 (A0A8H4RLA6), G7Y89_g4848 (A0A8H4RQT1), G7Y89_g3309 (A0A8H4RSF7), G7Y89_g1445 (A0A8H4RY61), G7Y89_g14488 (A0A8H4VTL9), G7Y89_g10720 (A0A8H4W0N7), G7Y89_g2410 (A0A8H4W8N3)
